Organism: Algibacter marinivivus. Proteins placed by automatic annotation (unreviewed entries).

Sub-pathway: thiamine diphosphate from thiamine phosphate
Step 1 of 1: thiamine-phosphate kinase (EC 2.7.4.16). Genes: thiL (DIS18_03740, A0A2U2X7B3)
  thiamine phosphate + ATP = thiamine diphosphate + ADP [RHEA:15913]

Pathway: thiamine diphosphate biosynthesis (cofactor biosynthesis) in Algibacter marinivivus.
